Folate biosynthesis - Caulobacter mirabilis
KEGG pathway cmb00790
Organism: Caulobacter mirabilis (Prokaryotes > Bacteria > Alphaproteobacteria > Caulobacter)
Derived from the reference map by orthology, which does not show that the pathway is active here.
Class: Metabolism > Metabolism of cofactors and vitamins

PreQ1 biosynthesis, GTP => 7-Aminomethyl-7-deazaguanine (module M00988, complete in this genome):
1) GTP => Formamidopyrimidine nucleoside triphosphate. GTP + H2O <=> Formamidopyrimidine nucleoside triphosphate (R00428, EC 3.5.4.16). Catalysed by GTP cyclohydrolase IA: folE (CSW64_19075).
2) Formamidopyrimidine nucleoside triphosphate => 2,5-Diaminopyrimidine nucleoside triphosphate. Formamidopyrimidine nucleoside triphosphate + H2O <=> 2,5-Diaminopyrimidine nucleoside triphosphate + Formate (R05046, EC 3.5.4.16). Catalysed by GTP cyclohydrolase IA: folE.
3) 2,5-Diaminopyrimidine nucleoside triphosphate <=> 2,5-Diamino-6-(5'-triphosphoryl-3',4'-trihydroxy-2'-oxopentyl)-amino-4-oxopyrimidine (R05048, EC 3.5.4.16). Catalysed by GTP cyclohydrolase IA: folE.
4) 2,5-Diamino-6-(5'-triphosphoryl-3',4'-trihydroxy-2'-oxopentyl)-amino-4-oxopyrimidine => 7,8-Dihydroneopterin 3'-triphosphate. 7,8-Dihydroneopterin 3'-triphosphate + H2O <=> 2,5-Diamino-6-(5'-triphosphoryl-3',4'-trihydroxy-2'-oxopentyl)-amino-4-oxopyrimidine (R04639, EC 3.5.4.16). Catalysed by GTP cyclohydrolase IA: folE.
5) 7,8-Dihydroneopterin 3'-triphosphate => 6-Carboxy-5,6,7,8-tetrahydropterin. 7,8-Dihydroneopterin 3'-triphosphate + H2O <=> 6-Carboxy-5,6,7,8-tetrahydropterin + Acetaldehyde + Triphosphate (R09959, EC 4.1.2.50). Catalysed by 6-pyruvoyltetrahydropterin/6-carboxytetrahydropterin synthase: CSW64_05570.
6) 6-Carboxy-5,6,7,8-tetrahydropterin => 7-Carboxy-7-carbaguanine. 6-Carboxy-5,6,7,8-tetrahydropterin <=> 7-Carboxy-7-carbaguanine + Ammonia (R10002, EC 4.3.99.3). Catalysed by 7-carboxy-7-deazaguanine synthase: queE (CSW64_05565).
7) 7-Carboxy-7-carbaguanine => 7-Cyano-7-carbaguanine. 2 ATP + Ammonia + 7-Carboxy-7-carbaguanine <=> 2 AMP + 2 Diphosphate + 7-Cyano-7-carbaguanine (R09978, EC 6.3.4.20). Catalysed by 7-cyano-7-deazaguanine synthase: queC (CSW64_05560).
8) 7-Cyano-7-carbaguanine => 7-Aminomethyl-7-carbaguanine. 7-Aminomethyl-7-carbaguanine + 2 NADP+ <=> 7-Cyano-7-carbaguanine + 2 NADPH + 2 H+ (R07605, EC 1.7.1.13). Catalysed by 7-cyano-7-deazaguanine reductase: CSW64_06480.

Molybdenum cofactor biosynthesis, GTP => molybdenum cofactor (module M00880, complete in this genome):
1) GTP => (8S)-3',8-Cyclo-7,8-dihydroguanosine 5'-triphosphate. GTP + S-Adenosyl-L-methionine + Reduced acceptor <=> (8S)-3',8-Cyclo-7,8-dihydroguanosine 5'-triphosphate + 5'-Deoxyadenosine + L-Methionine + Acceptor (R09394, EC 4.1.99.22). Catalysed by GTP 3',8-cyclase: CSW64_01095.
2) (8S)-3',8-Cyclo-7,8-dihydroguanosine 5'-triphosphate => Precursor Z. (8S)-3',8-Cyclo-7,8-dihydroguanosine 5'-triphosphate + H2O <=> Precursor Z + Diphosphate (R11372, EC 4.6.1.17). Catalysed by cyclic pyranopterin monophosphate synthase: moaC (CSW64_01115).
3) Precursor Z => Molybdopterin. Precursor Z + 2 Thiocarboxy-[sulfur-carrier protein] <=> Molybdopterin + 2 Sulfur-carrier protein (R09395, EC 2.8.1.12). Catalysed by molybdopterin synthase catalytic subunit: CSW64_01105.
4) Molybdopterin => Adenylated molybdopterin. ATP + Molybdopterin <=> Diphosphate + Adenylated molybdopterin (R09726, EC 2.7.7.75). Catalysed by molybdopterin adenylyltransferase: moaB (CSW64_01110).
5) Adenylated molybdopterin => Molybdoenzyme molybdenum cofactor. Adenylated molybdopterin + Molybdate <=> Molybdoenzyme molybdenum cofactor + AMP + H2O (R09735, EC 2.10.1.1). Catalysed by molybdopterin molybdotransferase: CSW64_03060.

Tetrahydrofolate biosynthesis, GTP => THF (module M00126, partly present):
1) GTP => Formamidopyrimidine nucleoside triphosphate. Reaction R00428 (folE), as in step 1 of module M00988.
2) Formamidopyrimidine nucleoside triphosphate => 2,5-Diaminopyrimidine nucleoside triphosphate. Reaction R05046 (folE), as in step 2 of module M00988.
3) 2,5-Diaminopyrimidine nucleoside triphosphate => 2,5-Diamino-6-(5'-triphosphoryl-3',4'-trihydroxy-2'-oxopentyl)-amino-4-oxopyrimidine. Reaction R05048 (folE), as in step 3 of module M00988.
4) 2,5-Diamino-6-(5'-triphosphoryl-3',4'-trihydroxy-2'-oxopentyl)-amino-4-oxopyrimidine => 7,8-Dihydroneopterin 3'-triphosphate. Reaction R04639 (folE), as in step 4 of module M00988.
5) 7,8-Dihydroneopterin 3'-triphosphate => Dihydroneopterin phosphate. Reaction R04638. No gene is listed for this step.
6) Dihydroneopterin phosphate => 7,8-Dihydroneopterin. Reaction R04621. No gene is listed for this step.
  Alternative to steps 5-6: 7,8-Dihydroneopterin 3'-triphosphate => 7,8-Dihydroneopterin. 7,8-Dihydroneopterin 3'-triphosphate + 3 H2O <=> 7,8-Dihydroneopterin + 3 Orthophosphate (R04620, EC 3.1.3.1). Catalysed by alkaline phosphatase D: CSW64_20440, CSW64_16505, CSW64_19125.
7) 7,8-Dihydroneopterin => 6-(Hydroxymethyl)-7,8-dihydropterin. 7,8-Dihydroneopterin <=> Glycolaldehyde + 6-(Hydroxymethyl)-7,8-dihydropterin (R03504, EC 4.1.2.25). Catalysed by 7,8-dihydroneopterin aldolase/epimerase/oxygenase: folB (CSW64_17645).
8) 6-(Hydroxymethyl)-7,8-dihydropterin => 6-Hydroxymethyl-7,8-dihydropterin diphosphate. ATP + 6-(Hydroxymethyl)-7,8-dihydropterin <=> AMP + 6-Hydroxymethyl-7,8-dihydropterin diphosphate (R03503, EC 2.7.6.3). Catalysed by 2-amino-4-hydroxy-6-hydroxymethyldihydropteridine diphosphokinase: folK (CSW64_10065).
9) From the product of step 7: 6-(Hydroxymethyl)-7,8-dihydropterin => Dihydropteroate. 6-(Hydroxymethyl)-7,8-dihydropterin + 4-Aminobenzoate <=> Dihydropteroate + H2O (R03066, EC 2.5.1.15). Catalysed by dihydropteroate synthase: folP (CSW64_02720).
10) From the product of step 8: 6-Hydroxymethyl-7,8-dihydropterin diphosphate => Dihydropteroate. 6-Hydroxymethyl-7,8-dihydropterin diphosphate + 4-Aminobenzoate <=> Diphosphate + Dihydropteroate (R03067, EC 2.5.1.15). Catalysed by dihydropteroate synthase: folP.
11) Dihydropteroate => Dihydrofolate. Reaction R02237. No gene is listed for this step.
12) Dihydrofolate <=> Tetrahydrofolate. Tetrahydrofolate + NAD+ <=> Dihydrofolate + NADH + H+ (R00936, EC 1.5.1.3). Catalysed by dihydrofolate reductase: CSW64_07640. Alternatively: Tetrahydrofolate + NADP+ <=> Dihydrofolate + NADPH + H+ (R00939, EC 1.5.1.3). Catalysed by dihydrofolate reductase: CSW64_07640.

Further reactions:
  GTP => 2,5-Diamino-6-(5-phospho-D-ribosylamino)pyrimidin-4(3H)-one. GTP + 4 H2O <=> Formate + 2,5-Diamino-6-(5-phospho-D-ribosylamino)pyrimidin-4(3H)-one + 2 Orthophosphate (R00425, EC 3.5.4.25). Catalysed by 3,4-dihydroxy 2-butanone 4-phosphate synthase / GTP cyclohydrolase II: ribB (CSW64_10310).
  7,8-Dihydroneopterin 3'-triphosphate => 6-Pyruvoyltetrahydropterin. 7,8-Dihydroneopterin 3'-triphosphate <=> 6-Pyruvoyltetrahydropterin + Triphosphate (R04286, EC 4.2.3.12). Catalysed by 6-pyruvoyltetrahydropterin/6-carboxytetrahydropterin synthase: CSW64_05570.
  7,8-Dihydroneopterin => 7,8-Dihydroxanthopterin. 7,8-Dihydroneopterin + Oxygen <=> 7,8-Dihydroxanthopterin + Formate + Glycolaldehyde (R11037, EC 1.13.11.81). Catalysed by 7,8-dihydroneopterin aldolase/epimerase/oxygenase: folB.
  7,8-Dihydroneopterin <=> 7,8-Dihydromonapterin (R11073, EC 5.1.99.8). Catalysed by 7,8-dihydroneopterin aldolase/epimerase/oxygenase: folB.
  Dihydrofolate <=> Folate. Dihydrofolate + NAD+ <=> Folate + NADH + H+ (R02235, EC 1.5.1.3). Catalysed by dihydrofolate reductase: CSW64_07640.
  Folate => Tetrahydrofolate. Tetrahydrofolate + 2 NAD+ <=> Folate + 2 NADH + 2 H+ (R00937, EC 1.5.1.3). Catalysed by dihydrofolate reductase: CSW64_07640.
  Folate => Tetrahydrofolate. Tetrahydrofolate + 2 NADP+ <=> Folate + 2 NADPH + 2 H+ (R00940, EC 1.5.1.3). Catalysed by dihydrofolate reductase: CSW64_07640.
  Dihydrofolate <=> Folate. Dihydrofolate + NADP+ <=> Folate + NADPH + H+ (R02236, EC 1.5.1.3). Catalysed by dihydrofolate reductase: CSW64_07640.
  Tetrahydrobiopterin => 4a-Hydroxytetrahydrobiopterin. L-Phenylalanine + Tetrahydrobiopterin + Oxygen <=> L-Tyrosine + 4a-Hydroxytetrahydrobiopterin (R07211, EC 1.14.16.1). Catalysed by phenylalanine-4-hydroxylase: CSW64_13735.
  4a-Hydroxytetrahydrobiopterin => Dihydrobiopterin. 4a-Hydroxytetrahydrobiopterin <=> Dihydrobiopterin + H2O (R04734, EC 4.2.1.96). Catalysed by 4a-hydroxytetrahydrobiopterin dehydratase: CSW64_07490.
  7,8-Dihydrobiopterin => Tetrahydrobiopterin. Tetrahydrobiopterin + NADP+ <=> 7,8-Dihydrobiopterin + NADPH + H+ (R11765, EC 1.5.1.3). Catalysed by dihydrofolate reductase: CSW64_07640.
  Molybdoenzyme molybdenum cofactor => Guanylyl molybdenum cofactor. Molybdoenzyme molybdenum cofactor + GTP <=> Guanylyl molybdenum cofactor + Diphosphate (R11581, EC 2.7.7.77). Catalysed by molybdenum cofactor guanylyltransferase: CSW64_20455.
  Molybdoenzyme molybdenum cofactor => Cytidylyl molybdenum cofactor. Molybdoenzyme molybdenum cofactor + CTP <=> Cytidylyl molybdenum cofactor + Diphosphate (R11582, EC 2.7.7.76). Catalysed by molybdenum cofactor cytidylyltransferase: CSW64_01090.
  Chorismate => 4-Amino-4-deoxychorismate. Chorismate + L-Glutamine <=> 4-Amino-4-deoxychorismate + L-Glutamate (R01716, EC 2.6.1.85). Catalysed by para-aminobenzoate synthetase component I: CSW64_00240.

Modules complete in this genome:
  Molybdenum cofactor biosynthesis, GTP => molybdenum cofactor (M00880)
  PreQ1 biosynthesis, GTP => 7-Aminomethyl-7-deazaguanine (M00988)
